Purine nucleoside salvage in Trypanosoma cruzi

Class: Purine metabolism. Proteins placed by automatic annotation (unreviewed entries).

Member: purine-nucleoside phosphorylase (EC 2.4.2.1). Genes: Q7YWE5
  a purine D-ribonucleoside + phosphate = a purine nucleobase + alpha-D-ribose 1-phosphate [RHEA:19805]
